Carbohydrate digestion and absorption - Rattus norvegicus (rat)
KEGG pathway rno04973
Organism: Rattus norvegicus (rat) (Eukaryotes > Animals > Mammals > Rodents)
Genes are placed on KEGG's reference pathway by orthology. The organism may not use every step.
Class: Organismal Systems > Digestive system

Dietary carbohydrate in humans and omnivorous animals is a major nutrient. The carbohydrates that we ingest vary from the lactose in milk to complex carbohydrates. These carbohydrates are digested to monosaccharides, mostly glucose, galactose and fructose, prior to absorption in the small intestine. Glucose and galactose are initially transported into the enterocyte by SGLT1 located in the apical brush border membrane and then exit through the basolateral membrane by either GLUT2 or exocytosis. In a new model of intestinal glucose absorption, transport by SGLT1 induces rapid insertion and activation of GLUT2 in the brush border membrane by a PKC betaII-dependent mechanism. Moreover, trafficking of apical GLUT2 is rapidly up-regulated by glucose and artificial sweeteners, which act through T1R2 + T1R3/alpha-gustducin to activate PLC-beta2 and PKC-beta II. Fructose is transported separately by the brush border GLUT5 and then released out of the enterocyte into the blood by GLUT2.

## Interactions and regulation
- Key: -> activation, -| inhibition, => induced expression, =| repressed expression, --- binding, -+- dissociation, ..> indirect effect, -/- lost interaction, ... state change.
- D-Fructose -> Pik3ca group (Pik3ca, Pik3r1, Pik3r2, Pik3cd, Pik3r3, Pik3cb)
- Pik3ca group -> Phosphatidylinositol-3,4,5-trisphosphate
- Phosphatidylinositol-3,4,5-trisphosphate -> Akt1/Akt2/Akt3
- Akt1/Akt2/Akt3 -> Slc2a5 (indirect effect)
- the complex of Tas1r2 + Tas1r3 -> Gnat3
- Gnat3 -> Plcb1 group (Plcb1, Plcb4, Plcb3, Plcb2)
- Plcb1 group -> Diacylglycerol
- Diacylglycerol -> Prkcb
- Prkcb -> Slc2a2 (indirect effect)

## Genes
- Tas1r2 (100270683): taste receptor type 1 member 2 precursor [K04625]
- Hkdc1 (100364027): hexokinase HKDC1 isoform X1 [K00844; EC 2.7.1.1]
- 103689940: pancreatic alpha-amylase [K01176; EC 3.2.1.1]
- Mgam (103690059): maltase-glucoamylase [K12047; EC 3.2.1.20, 3.2.1.3]
- Lct (116569): lactase-phlorizin hydrolase preproprotein [K01229; EC 3.2.1.108, 3.2.1.62]
- 120100609: pancreatic alpha-amylase-like isoform X3 [K01176; EC 3.2.1.1]
- 120100610: pancreatic alpha-amylase-like [K01176; EC 3.2.1.1]
- 134484121: LOW QUALITY PROTEIN: phosphatidylinositol 4,5-bisphosphate 3-kinase catalytic subunit alpha isoform-like [K00922; EC 2.7.1.153]
- Tas1r3 (170634): taste receptor type 1 member 3 precursor [K04626]
- Pik3ca (170911): phosphatidylinositol 4,5-bisphosphate 3-kinase catalytic subunit alpha isoform [K00922; EC 2.7.1.153]
- Akt1 (24185): RAC-alpha serine/threonine-protein kinase [K04456; EC 2.7.11.1]
- Amy1 (24203): alpha-amylase 1 precursor [K01176; EC 3.2.1.1]
- Atp1a1 (24211): sodium/potassium-transporting ATPase subunit alpha-1 precursor [K01539; EC 7.2.2.13]
- Atp1a2 (24212): sodium/potassium-transporting ATPase subunit alpha-2 precursor [K01539; EC 7.2.2.13]
- Atp1a3 (24213): sodium/potassium-transporting ATPase subunit alpha-3 [K01539; EC 7.2.2.13]
- Atp1b2 (24214): sodium/potassium-transporting ATPase subunit beta-2 [K01540]
- Plcb1 (24654): 1-phosphatidylinositol 4,5-bisphosphate phosphodiesterase beta-1 [K05858; EC 3.1.4.11]
- Prkcb (25023): protein kinase C beta type isoform 2 [K19662; EC 2.7.11.13]
- Plcb4 (25031): 1-phosphatidylinositol 4,5-bisphosphate phosphodiesterase beta-4 [K05858; EC 3.1.4.11]
- Hk1 (25058): hexokinase-1 [K00844; EC 2.7.1.1]
- Hk2 (25059): hexokinase-2 [K00844; EC 2.7.1.1]
- Hk3 (25060): hexokinase-3 [K00844; EC 2.7.1.1]
- Akt2 (25233): RAC-beta serine/threonine-protein kinase [K04456; EC 2.7.11.1]
- Slc2a2 (25351): solute carrier family 2, facilitated glucose transporter member 2 [K07593]
- Atp1b3 (25390): sodium/potassium-transporting ATPase subunit beta-3 [K01540]
- Pik3r1 (25513): phosphatidylinositol 3-kinase regulatory subunit alpha [K02649]
- Slc5a1 (25552): sodium/glucose cotransporter 1 [K14158]
- G6pc1 (25634): glucose-6-phosphatase [K01084; EC 3.1.3.9]
- Atp1b1 (25650): sodium/potassium-transporting ATPase subunit beta-1 [K01540]
- Gnat3 (286924): guanine nucleotide-binding protein G(t) subunit alpha-3 [K19729]
- Atp1a4 (29132): sodium/potassium-transporting ATPase subunit alpha-4 [K01539; EC 7.2.2.13]
- Plcb3 (29322): 1-phosphatidylinositol 4,5-bisphosphate phosphodiesterase beta-3 [K05858; EC 3.1.4.11]
- Akt3 (29414): RAC-gamma serine/threonine-protein kinase [K04456; EC 2.7.11.1]
- Slc37a4 (29573): glucose-6-phosphate exchanger SLC37A4 [K08171]
- Fxyd2 (29639): sodium/potassium-transporting ATPase subunit gamma isoform a [K01538]
- Cacna1d (29716): voltage-dependent L-type calcium channel subunit alpha-1D [K04851]
- Pik3r2 (29741): phosphatidylinositol 3-kinase regulatory subunit beta [K02649]
- G6pc3 (303565): glucose-6-phosphatase 3 [K01084; EC 3.1.3.9]
- Mgam2 (312272): putative maltase-glucoamylase-like protein FLJ16351 [K12047; EC 3.2.1.20, 3.2.1.3]
- Slc5a1l1 (365549): uncharacterized protein LOC365549 [K14158]
- Pik3cd (366508): phosphatidylinositol 4,5-bisphosphate 3-kinase catalytic subunit delta isoform [K00922; EC 2.7.1.153]
- Amy2a3 (497039): pancreatic alpha-amylase precursor [K01176; EC 3.2.1.1]
- Si (497756): sucrase-isomaltase, intestinal [K01203; EC 3.2.1.48, 3.2.1.10]
- Pik3r3 (60664): phosphatidylinositol 3-kinase regulatory subunit gamma [K02649]
- Slc2a5 (65197): solute carrier family 2, facilitated glucose transporter member 5 [K08143]
- Atp1b4 (84396): protein ATP1B4 [K01540]
- Plcb2 (85240): 1-phosphatidylinositol 4,5-bisphosphate phosphodiesterase beta-2 [K05858; EC 3.1.4.11]
- Pik3cb (85243): phosphatidylinositol 4,5-bisphosphate 3-kinase catalytic subunit beta isoform [K00922; EC 2.7.1.153]

## Compounds on the reference map, across all species
CO2; D-Glucose; Acetate; Calcium cation; Sucrose; D-Glucose 6-phosphate; D-Fructose; D-Galactose; Propanoate; Diacylglycerol; Maltose; Potassium cation; Lactose; Butanoic acid; Hydrogen; Starch; Xylan; Pectin; Cellulose; Sodium cation; Fructan; Maltotriose; Limit dextrin; Phosphatidylinositol-3,4,5-trisphosphate; Gum arabic; Saccharin sodium anhydrous; Sucralose

## Related pathways
- Tight junction; Taste transduction; Salivary secretion; Pancreatic secretion

## References
- Drozdowski LA and Thomson AB. Intestinal sugar transport. World J Gastroenterol 12:1657-70 (2006) doi:10.3748/wjg.v12.i11.1657
- Wright EM et al. Intestinal absorption in health and disease--sugars. Best Pract Res Clin Gastroenterol 17:943-56 (2003) doi:10.1016/S1521-6918(03)00107-0
- Kellett GL et al. Sugar absorption in the intestine: the role of GLUT2. Annu Rev Nutr 28:35-54 (2008) doi:10.1146/annurev.nutr.28.061807.155518
- Mace OJ et al. An energy supply network of nutrient absorption coordinated by calcium and T1R taste receptors in rat small intestine. J Physiol 587:195-210 (2009) doi:10.1113/jphysiol.2008.159616
- Kellett GL and Brot-Laroche E. Apical GLUT2: a major pathway of intestinal sugar absorption. Diabetes 54:3056-62 (2005) doi:10.2337/diabetes.54.10.3056
- Goodman BE. Insights into digestion and absorption of major nutrients in humans. Adv Physiol Educ 34:44-53 (2010) doi:10.1152/advan.00094.2009
- Wright EM et al. Active sugar transport in health and disease. J Intern Med 261:32-43 (2007) doi:10.1111/j.1365-2796.2006.01746.x
- Santer R et al. Intestinal glucose transport: evidence for a membrane traffic-based pathway in humans. Gastroenterology 124:34-9 (2003) doi:10.1053/gast.2003.50009
- Stumpel F et al. Normal kinetics of intestinal glucose absorption in the absence of GLUT2: evidence for a transport pathway requiring glucose phosphorylation and transfer into the endoplasmic reticulum. Proc Natl Acad Sci U S A 98:11330-5 (2001) doi:10.1073/pnas.211357698
- Wright EM et al. Surprising versatility of Na+-glucose cotransporters: SLC5. Physiology (Bethesda) 19:370-6 (2004) doi:10.1152/physiol.00026.2004
- Uldry M and Thorens B. The SLC2 family of facilitated hexose and polyol transporters. Pflugers Arch 447:480-9 (2004) doi:10.1007/s00424-003-1085-0
- Van Beers EH et al. Intestinal brush border glycohydrolases: structure, function, and development. Crit Rev Biochem Mol Biol 30:197-262 (1995) PMID:7555019
- Marsh MN. Digestive-absorptive functions of the enterocyte. Ann R Coll Surg Engl 48:356-68 (1971) PMID:5089892
- Guarner F and Malagelada JR. Gut flora in health and disease. Lancet 361:512-9 (2003) doi:10.1016/S0140-6736(03)12489-0
- Topping DL and Clifton PM. Short-chain fatty acids and human colonic function: roles of resistant starch and nonstarch polysaccharides. Physiol Rev 81:1031-64 (2001) doi:10.1152/physrev.2001.81.3.1031
